A KEGG organism pathway
Organism: Chryseobacterium wangxinyae (Prokaryotes > Bacteria > Bacteroidota > Chryseobacterium)
Projected from a reference pathway through KEGG orthologs, so not all of it need apply to this organism.
Only part of this genome's gene assignments is listed here.

[Reactions]
UDP-glucose <=> UDP-alpha-D-galactose (R00291, EC 5.1.3.2). Catalysed by UDP-glucose 4-epimerase: galE (PGH12_00220).

Name of this pathway: Amino sugar and nucleotide sugar metabolism - Chryseobacterium wangxinyae
KEGG pathway cwg00520
Class: Metabolism > Glycan biosynthesis and metabolism

[Modules complete in this genome]
UDP-Galf biosynthesis, UDP-Glc => UDP-Galf (M01004)
